Inorganic Ion Transport and Metabolism in Mycobacterium malmesburyense WCM 7299
Subsystem of EMBL GEMs Mycobacterium malmesburyense WCM 7299, a genome-scale metabolic model of Mycobacterium malmesburyense WCM 7299. It holds 29 reactions and 19 genes.
The model file names no subsystems; reactions are grouped by the subsystem or pathway that their identifiers have in BiGG, VMH, KEGG or MetaCyc, so a group may be only a fragment of its pathway.

1. Calcium / sodium antiporter (1:1) (CAt6pp)
   Calcium [cytosol] + Sodium [periplasm] ⇌ Sodium [cytosol] + Calcium [periplasm]
   Genes: WP_090339654.1

2. Chloride transport out via proton antiport (2:1) (periplasm) (CLt3_2pp)
   H+ [cytosol] + 2 Chloride [periplasm] → 2 Chloride [cytosol] + H+ [periplasm]
   Genes: WP_090345054.1

3. Glycosyl transferase (ENTERGLCT1)
   Enterochelin + UDPglucose → H+ + UDP + Enterobactin monoglycosylated  (cytosol)

4. Glycosyl transferase (ENTERGLCT2)
   UDPglucose + Enterobactin monoglycosylated → H+ + UDP + Salmochelin-S4  (cytosol)

5. FMNH2-dependent monooxygenase (FDMO), EC 1.14.14.5
   Reduced FMN + Isethionic acid + O2 → FMN + Glycolaldehyde + H+ + H2O + Sulfite  (cytosol)
   Genes: WP_090340047.1

6. FMNH2-dependent monooxygenase (methanesulfonate) (FDMO2), EC 1.14.14.5
   Reduced FMN + Methanesulfonate + O2 → Formaldehyde + FMN + H+ + H2O + Sulfite  (cytosol)
   Genes: WP_090340047.1

7. FMNH2-dependent monooxygenase (ethanesulfonate) (FDMO3)
   Ethanesulfonate + Reduced FMN + O2 → Acetaldehyde + FMN + H+ + H2O + Sulfite  (cytosol)
   Genes: WP_090340047.1

8. FMNH2-dependent monooxygenase (butanesulfonate) (FDMO4), EC 1.14.14.5
   Butanesulfonate + Reduced FMN + O2 → Butanal + FMN + H+ + H2O + Sulfite  (cytosol)
   Genes: WP_090340047.1

9. FMNH2-dependent monooxygenase (sulfoacetate) (FDMO6)
   Reduced FMN + O2 + Sulfoacetate → FMN + Glyoxylate + H+ + H2O + Sulfite  (cytosol)
   Genes: WP_090340047.1

10. Iron (II) transport via ABC system (periplasm) (FE2abcpp)
   ATP [cytosol] + H2O [cytosol] + Fe2+ [periplasm] → ADP [cytosol] + Fe2+ [cytosol] + H+ [cytosol] + Phosphate [cytosol]
   Genes: WP_090342048.1

11. Iron (II) transport in via proton symport (periplasm) (FE2t2pp)
   Fe2+ [periplasm] + H+ [periplasm] → Fe2+ [cytosol] + H+ [cytosol]
   Genes: WP_090344879.1

12. Enterochelin transport (secretion periplasm) (FEENTERtex)
   Enterochelin [periplasm] + H+ [periplasm] → H+ [cytosol] + Enterochelin [extracellular space]
   Genes: WP_090339373.1

13. Ferroxidase (FEROpp), EC 1.16.3.1
   4 Fe2+ + 4 H+ + O2 → 4 Fe3+ + 2 H2O  (periplasm)
   Genes: WP_090342140.1

14. Magnesium (Mg+2) transport in/out via proton antiport (periplasm) (MG2t3_2pp)
   2 H+ [cytosol] + Magnesium [periplasm] ⇌ Magnesium [cytosol] + 2 H+ [periplasm]

15. Magnesium (Mg+2) ABC transporter (ubtake, periplasm) (MG2uabcpp), EC 3.6.3.2
   ATP [cytosol] + H2O [cytosol] + Magnesium [periplasm] → ADP [cytosol] + H+ [cytosol] + Magnesium [cytosol] + Phosphate [cytosol]
   Genes: WP_090342610.1

16. Sodium proton antiporter (H:NA is 2) (periplasm) (NAt3_2pp)
   Sodium [cytosol] + 2 H+ [periplasm] → 2 H+ [cytosol] + Sodium [periplasm]
   Genes: WP_090343993.1

17. Sodium transport out via proton antiport (cytoplasm to periplasm) (NAt3pp)
   Sodium [cytosol] + H+ [periplasm] → H+ [cytosol] + Sodium [periplasm]
   Genes: WP_090343185.1 or WP_090345747.1

18. Ammonia reversible transport (periplasm) (NH4tpp)
   Ammonium [periplasm] ⇌ Ammonium [cytosol]
   Genes: none (spontaneous)

19. Nitrite transport in via proton symport, reversible (periplasm) (NO2t2rpp)
   H+ [periplasm] + Nitrite [periplasm] ⇌ H+ [cytosol] + Nitrite [cytosol]
   Genes: WP_090343310.1

20. NO transport (diffusion) (NOtpp)
   Nitric oxide [periplasm] ⇌ Nitric oxide [cytosol]
   Genes: none (spontaneous)

21. O2 transport via diffusion (periplasm) (O2tpp)
   O2 [periplasm] ⇌ O2 [cytosol]
   Genes: none (spontaneous)

22. Phosphate reversible transport via symport (periplasm) (PIt2rpp)
   H+ [periplasm] + Phosphate [periplasm] ⇌ H+ [cytosol] + Phosphate [cytosol]

23. Salmochelin S4 transport secretion periplasm (SALCHS4tex)
   H+ [periplasm] + Salmochelin-S4 [periplasm] → H+ [cytosol] + Salmochelin-S4 [extracellular space]

24. Cobalt (Co+2) ABC transporter (periplasm) (COBALT2abcpp)
   ATP [cytosol] + Co2+ [cytosol] + H2O [cytosol] → ADP [cytosol] + H+ [cytosol] + Phosphate [cytosol] + Co2+ [periplasm]
   Genes: WP_090344349.1

25. Cobalt transport in via permease (no H+) (COBALT2tpp)
   Co2+ [periplasm] → Co2+ [cytosol]

26. Potassium transport in via proton symport (periplasm) (Kt2pp)
   H+ [periplasm] + Potassium [periplasm] → H+ [cytosol] + Potassium [cytosol]
   Genes: WP_090340514.1 or WP_090344013.1

27. Potassium transport out via proton antiport (periplasm) (Kt3pp)
   Potassium [cytosol] + H+ [periplasm] → H+ [cytosol] + Potassium [periplasm]
   Genes: WP_090338990.1 or WP_090345747.1

28. Nickle (Ni+2) transport out via proton antiport (periplasm) (NI2t3pp)
   Nickel [cytosol] + H+ [periplasm] → H+ [cytosol] + Nickel [periplasm]

29. Nickel transport via ABC system (uptake, periplasm) (NI2uabcpp), EC 3.6.3.24
   ATP [cytosol] + H2O [cytosol] + Nickel [periplasm] → ADP [cytosol] + H+ [cytosol] + Nickel [cytosol] + Phosphate [cytosol]
   Genes: WP_090343681.1 and WP_090343682.1 and WP_090343685.1

Genes: WP_090339654.1, WP_090345054.1, WP_090344349.1, WP_090340047.1, WP_090342048.1, WP_090344879.1, WP_090339373.1, WP_090342140.1, WP_090340514.1, WP_090344013.1, WP_090338990.1, WP_090345747.1, WP_090342610.1, WP_090343993.1, WP_090343185.1, WP_090343681.1, WP_090343682.1, WP_090343685.1, WP_090343310.1